AMP biosynthesis via de novo pathway in Deinococcus arboris

Class: Purine metabolism. Proteins placed by automatic annotation (unreviewed entries).

Sub-pathway: AMP from IMP
Step 1 of 2: adenylosuccinate synthase (EC 6.3.4.4). Genes: purA (GO986_03500, A0A7C9I8V6)
  IMP + L-aspartate + GTP = N(6)-(1,2-dicarboxyethyl)-AMP + GDP + phosphate + 2 H(+) [RHEA:15753]
Step 2 of 2: adenylosuccinate lyase (EC 4.3.2.2). Genes: GO986_04350 (A0A7C9HWT5)
  (2S)-2-[5-amino-1-(5-phospho-beta-D-ribosyl)imidazole-4-carboxamido]succinate = 5-amino-1-(5-phospho-beta-D-ribosyl)imidazole-4-carboxamide + fumarate [RHEA:23920]
  N(6)-(1,2-dicarboxyethyl)-AMP = fumarate + AMP [RHEA:16853]
